One subsystem of Photobacterium_phosphoreum_S49_bc44_testmultiplegenomes (TheMEMOLab/SalmonMicrobialGenomeAtlas_SMGA), a genome-scale metabolic model of Photobacterium phosphoreum: 3 reactions and 2 genes.

1. NADH:hydroxylamine oxidoreductase
   H2O + NAD+ + Ammonium <=> 2 H+ + Hydroxylamine + NADH  (cytosol)
   Genes: Photobacterium_phosphoreum_S49_bc44__testmultiplegenomes.RAST.CDS.4282

2. nitric oxide dioxygenase, EC 1.14.12.17
   NADH + 2 Nitric oxide + 2 O2 => H+ + NAD+ + 2 Nitrate  (cytosol)
   Genes: Photobacterium_phosphoreum_S49_bc44__testmultiplegenomes.RAST.CDS.1643

3. nitric oxide dioxygenase, EC 1.14.12.17
   NADPH + 2 Nitric oxide + 2 O2 => H+ + NADP+ + 2 Nitrate  (cytosol)
   Genes: Photobacterium_phosphoreum_S49_bc44__testmultiplegenomes.RAST.CDS.1643

Subsystem: Nitrogen metabolism